MapMan bin: Lipid metabolism > lipid droplet-associated activities > dehydrogenase (STEROLEOSIN/SLO/HSD)
Species: Calamus simplicifolius
Database: MapMan bin assignment (PLAZA 5.0)
Identifier: 5.9.4
Parent bin: Lipid metabolism > lipid droplet-associated activities

Genes assigned to this bin (1):
- CALSI_Maker00046659
